UMP biosynthesis via de novo pathway in Lutzomyia longipalpis

Class: Pyrimidine metabolism. Proteins placed by automatic annotation (unreviewed entries).

Sub-pathway: (S)-dihydroorotate from bicarbonate
Step 2 of 3: aspartate carbamoyltransferase (EC 2.1.3.2); carbamoyl-phosphate synthase (glutamine-hydrolyzing) (EC 6.3.5.5); dihydroorotase (EC 3.5.2.3); carbamoyl-phosphate synthase (ammonia) (EC 6.3.4.16); glutaminase (EC 3.5.1.2). Genes: LLOJ009278 (A0A1B0CW94)
  carbamoyl phosphate + L-aspartate = N-carbamoyl-L-aspartate + phosphate + H(+) [RHEA:20013]
  hydrogencarbonate + L-glutamine + 2 ATP + H2O = carbamoyl phosphate + L-glutamate + 2 ADP + phosphate + 2 H(+) [RHEA:18633]
  (S)-dihydroorotate + H2O = N-carbamoyl-L-aspartate + H(+) [RHEA:24296]
  hydrogencarbonate + NH4(+) + 2 ATP = carbamoyl phosphate + 2 ADP + phosphate + 2 H(+) [RHEA:18029]
  L-glutamine + H2O = L-glutamate + NH4(+) [RHEA:15889]

Sub-pathway: orotate from (S)-dihydroorotate (quinone route)
Step 1 of 1: dihydroorotate dehydrogenase (quinone) (EC 1.3.5.2). Genes: LLOJ008201 (A0A1B0CTK1)
  (S)-dihydroorotate + a quinone = orotate + a quinol [RHEA:30187]

Not placed at a step:
Member: dihydropyrimidine dehydrogenase (NADP(+)) (EC 1.3.1.2). Genes: LLOJ007452 (A0A1B0CRF4)
  5,6-dihydrouracil + NADP(+) = uracil + NADPH + H(+) [RHEA:18093]
Other members. Genes: LLOJ003309 (A0A1B0CG08)
